Organism: Bos taurus

Receptors in cell-cell communication lists:
- EFNA1 (Ephrin-A1): listed by ConnectomeDB2025; inferred from the human pair; PMID 15777695, 22568954
- EFNA2: listed by ConnectomeDB2025; inferred from the human pair; PMID 15777695, 22568954
- EFNA3: listed by ConnectomeDB2025; inferred from the human pair; PMID 15777695, 22568954
- EFNA4: listed by ConnectomeDB2025; inferred from the human pair; PMID 15777695, 22568954
- EFNA5: listed by ConnectomeDB2025; inferred from the human pair; PMID 15777695, 22568954

Ligand: EPHA2